# Phosphonate and phosphinate metabolism - Pseudoalteromonas rubra
KEGG pathway prr00440
Organism: Pseudoalteromonas rubra (Prokaryotes > Bacteria > other Gammaproteobacteria > Pseudoalteromonas)
Derived from the reference map by orthology, which does not show that the pathway is active here.
Class: Metabolism > Metabolism of other amino acids

[Reactions]
* Phosphonoacetaldehyde => Acetaldehyde. Phosphonoacetaldehyde + H2O <=> Acetaldehyde + Orthophosphate (R00747, EC 3.11.1.1). Catalysed by phosphonoacetaldehyde hydrolase: AT705_15110.
* 2-Aminoethylphosphonate => Phosphonoacetaldehyde. 2-Aminoethylphosphonate + Pyruvate <=> Phosphonoacetaldehyde + L-Alanine (R04152, EC 2.6.1.37). Catalysed by 2-aminoethylphosphonate-pyruvate transaminase: AT705_15130.
